Organism: Zea mays Ms71
Source: MaizeGDB_E2P2_Ms71 E2P2 pathway table (computationally predicted pathway/genome database)

Steps:
1. baicalin + H2O => baicalein + D-glucopyranuronate (EC 3.2.1.167)
   no enzyme is linked to this step in the database
   follows step 3
2. chrysin + NADPH + dioxygen + 2 H+ => baicalein + NADP+ + H2O (EC 1.14.13.-)
   no enzyme is linked to this step in the database
3. UDP-α-D-glucuronate + baicalein => H+ + UDP + baicalin (EC 2.4.1.253)
   enzyme: baicalein 7-O-glucuronosyltransferase, encoded by Zm00035ab345620
   follows step 1
4. UDP-α-D-glucose + baicalein => baicalein 7-O-β-D-glucoside + UDP + H+ (EC 2.4.1.-)
   no enzyme is linked to this step in the database
   follows step 1, 2

Genes (1): Zm00035ab345620

This is the pathway baicalein metabolism

Identifier: PWY-7212
Pathway class: Flavone Biosynthesis
Linked pathways: baicalin -> baicalein degradation (hydrogen peroxide detoxification); chrysin -> chrysin biosynthesis
Expected taxonomic range: Viridiplantae
Expected taxonomic range: Viridiplantae
References: PMID 20708926, 7312987, 1313232, 9066718, 8390669, 23339711, 10724177, 8593473, 10872235, 10858442

Summary (from the reference record of this pathway):
Scutellaria baicalensis (Baikal skullcap), a species of the Lamiacea family, belongs to the 50 most important medicinal herbs used in traditional Chinese medicine. Especially the roots of this plant are rich on flavones which are characteristic tracer compounds in Scutellaria plants. The flavone aglycones and glucuronides baicalin, baicalein, wogonin 7-O-β-D-glucuronate and wogonin (see wogonin metabolism) are the most extensively studied flavones from Scutellaria and have shown interesting pharmacological properties [PMID 20708926]. Baicalein is more effective than baicalin and has demonstrated antibacterial [PMID 7312987], antiviral [PMID 1313232] and anticancer [PMID 9066718] properties. In addition baicalein was shown to stimulate the chloride secretion in marine vertebrates [PMID 8390669] and activates transcription factors involved in signaling pathways [PMID 23339711]. The metabolism of baicalein comprises 7-O-glucurosylation [PMID 10724177], deglucuronidation, [PMID 8593473], [PMID 10858442] and 7-O-glucosylation [PMID 10872235] reactions. Notably, the baicalin glucurosidase will generate more baicalein, which is usually present in Scutellaria at much lower concentrations than baicalin and might be a first plant defense response to deter pathogens [PMID 20708926]. Moreover, it appears that the baicalin glucurosidase reaction is involved in a novel hydrogen peroxide detoxification pathway (see baicalein degradation (hydrogen peroxide detoxification)).
